Glycosaminoglycan degradation - Vespa velutina (Asian hornet)
KEGG pathway vve00531
Organism: Vespa velutina (Asian hornet) (Eukaryotes > Animals > Insects > Hymenoptera)
The steps and any description are KEGG's general ones. This genome's genes are matched to them by orthology.
Class: Metabolism > Glycan biosynthesis and metabolism

[Heparan sulfate degradation (module M00078, partly present)]
(1) Heparan sulfate <=> (GlcA)2 (GlcN)1 (GlcNAc)1 (LIdoA)1 (S)4. Heparan sulfate + H2O <=> Heparan sulfate + G13034 (R07811, EC 3.2.1.166). Catalysed by heparanase: 124955519.
(2) (GlcA)2 (GlcN)1 (GlcNAc)1 (LIdoA)1 (S)4 => (GlcA)2 (GlcN)1 (GlcNAc)1 (LIdoA)1 (S)3. G13034 + H2O <=> G13035 + Sulfate (R07812, EC 3.1.6.13). Catalysed by iduronate 2-sulfatase: Ids (124951610).
(3) (GlcA)2 (GlcN)1 (GlcNAc)1 (LIdoA)1 (S)3 => (GlcA)2 (GlcN)1 (GlcNAc)1 (S)3. Reaction R07813. No gene is listed for this step.
(4) (GlcA)2 (GlcN)1 (GlcNAc)1 (S)3 => (GlcA)2 (GlcN)1 (GlcNAc)1 (S)2. G13036 + H2O <=> G13037 + Sulfate (R07814, EC 3.10.1.1). Catalysed by N-sulfoglucosamine sulfohydrolase: Sgsh (124946925).
(5) (GlcA)2 (GlcN)1 (GlcNAc)1 (S)2 => (GlcA)2 (GlcNAc)2 (S)2. Acetyl-CoA + G13037 <=> CoA + G13038 (R07815, EC 2.3.1.78). Catalysed by heparan-alpha-glucosaminide N-acetyltransferase: 124948245, 124950531.
(6) (GlcA)2 (GlcNAc)2 (S)2 => (GlcA)2 (GlcNAc)1 (S)2. G13038 + H2O <=> G13039 + N-Acetyl-D-glucosamine (R07816, EC 3.2.1.50). Catalysed by alpha-N-acetylglucosaminidase: Naglu (124952073).
(7) (GlcA)2 (GlcNAc)1 (S)2 => (GlcA)2 (GlcNAc)1 (S)1. Reaction R07817. No gene is listed for this step.
(8) (GlcA)2 (GlcNAc)1 (S)1 => (GlcA)1 (GlcNAc)1 (S)1. G13040 + H2O <=> G09660 + D-Glucuronate (R07818, EC 3.2.1.31). Catalysed by beta-glucuronidase: 124957162.
(9) (GlcA)1 (GlcNAc)1 (S)1 => (GlcA)1 (GlcNAc)1. G09660 + H2O <=> G02632 + Sulfate (R07819, EC 3.1.6.14). Catalysed by N-acetylglucosamine-6-sulfatase: 124956264.

[Keratan sulfate degradation (module M00079, partly present)]
(1) Keratan sulfate => (Gal)2 (GlcNAc)2 (S)3. Reaction R07805. No gene is listed for this step.
(2) (Gal)2 (GlcNAc)2 (S)3 => (Gal)2 (GlcNAc)2 (S)2. Reaction R07806. No gene is listed for this step.
(3) (Gal)2 (GlcNAc)2 (S)2 => (Gal)1 (GlcNAc)2 (S)2. G01977 + H2O <=> G13073 + D-Galactose (R07807, EC 3.2.1.23). Catalysed by beta-galactosidase: 124953151.
(4) (Gal)1 (GlcNAc)2 (S)2 => (Gal)1 (GlcNAc)2 (S)1. G13073 + H2O <=> G13074 + Sulfate (R07808, EC 3.1.6.14). Catalysed by N-acetylglucosamine-6-sulfatase: 124956264.
(5) (Gal)1 (GlcNAc)2 (S)1 => (Gal)1 (GlcNAc)1 (S)1. G13074 + H2O <=> G01391 + N-Acetyl-D-glucosamine (R07809, EC 3.2.1.52). Catalysed by hexosaminidase: 124949279, Hexo1 (124955029).
- Alternative to steps 4-5: (Gal)1 (GlcNAc)2 (S)2 => (Gal)1 (GlcNAc)1 (S)1. G13073 + H2O <=> G01391 + N-Acetyl-D-glucosamine 6-sulfate (R07810, EC 3.2.1.52). Catalysed by hexosaminidase: 124949279, Hexo1.

[Dermatan sulfate degradation (module M00076, partly present)]
(1) Dermatan sulfate => (GalNAc)2 (GlcA)1 (LIdoA)1 (S)3. Reaction R07820. No gene is listed for this step.
(2) (GalNAc)2 (GlcA)1 (LIdoA)1 (S)3 => (GalNAc)2 (GlcA)1 (LIdoA)1 (S)2. G13041 + H2O <=> G13042 + Sulfate (R07821, EC 3.1.6.13). Catalysed by iduronate 2-sulfatase: Ids.
(3) (GalNAc)2 (GlcA)1 (LIdoA)1 (S)2 => (GalNAc)2 (GlcA)1 (S)2. Reaction R07822. No gene is listed for this step.
(4) (GalNAc)2 (GlcA)1 (S)2 => (GalNAc)2 (GlcA)1 (S)1. G12336 + H2O <=> G13043 + Sulfate (R07823, EC 3.1.6.12). Catalysed by arylsulfatase B: 124949746, 124950832, 124951340, 124953292.
(5) (GalNAc)2 (GlcA)1 (S)1 => DWA-2. G13043 + H2O <=> DWA-2 + N-Acetylgalactosamine (R07824, EC 3.2.1.35). Catalysed by hyaluronoglucosaminidase: 124951281, 124951287.

[Further reactions]
- (GalNAc)2 (GlcA)1 (S)2 => DWA-2. G12336 + H2O <=> DWA-2 + N-Acetylgalactosamine 4-sulfate (R07825, EC 3.2.1.35). Catalysed by hyaluronoglucosaminidase: 124951281, 124951287.
- Hyaluronic acid => (GlcA)2 (GlcNAc)2. Hyaluronic acid + H2O <=> Hyaluronic acid + G00526 (R10905, EC 3.2.1.35). Catalysed by hyaluronoglucosaminidase: 124951281, 124951287.
- (GlcA)2 (GlcNAc)2 => (GlcA)1 (GlcNAc)2. G00526 + H2O <=> G00711 + D-Glucuronate (R10830, EC 3.2.1.31). Catalysed by beta-glucuronidase: 124957162.

[Compounds on the reference map, across all species]
Dermatan sulfate; Keratan sulfate; Chondroitin 4-sulfate; Heparan sulfate; (GlcA)2 (GlcNAc)2; (GlcA)1 (GlcNAc)2; DWA-2; (Gal)1 (GlcNAc)1 (S)1; (Gal)2 (GlcNAc)2 (S)3; (Gal)2 (GlcNAc)2 (S)2; (GlcA)1 (GlcNAc)1; (GlcA)1 (GlcNAc)1 (S)1; (GlcA)1 (GlcNAc)1; Hyaluronic acid; (GalNAc)2 (GlcA)1 (S)2; (GlcA)2 (GlcN)1 (GlcNAc)1 (LIdoA)1 (S)4; (GlcA)2 (GlcN)1 (GlcNAc)1 (LIdoA)1 (S)3; (GlcA)2 (GlcN)1 (GlcNAc)1 (S)3; (GlcA)2 (GlcN)1 (GlcNAc)1 (S)2; (GlcA)2 (GlcNAc)2 (S)2; (GlcA)2 (GlcNAc)1 (S)2; (GlcA)2 (GlcNAc)1 (S)1; (GalNAc)2 (GlcA)1 (LIdoA)1 (S)3; (GalNAc)2 (GlcA)1 (LIdoA)1 (S)2; (GalNAc)2 (GlcA)1 (S)1; (Gal)1 (GlcNAc)2 (S)2; (Gal)1 (GlcNAc)2 (S)1

[Related pathways]
- Glycosaminoglycan biosynthesis - chondroitin sulfate / dermatan sulfate; Glycosaminoglycan biosynthesis - heparan sulfate / heparin
